A KEGG organism pathway
Organism: Buttiauxella sp. 3AFRM03 (Prokaryotes > Bacteria > Enterobacteria > Buttiauxella)
Genes are placed on KEGG's reference pathway by orthology. The organism may not use every step.

Reactions
- Propenoyl-CoA <=> 3-Hydroxypropionyl-CoA. 3-Hydroxypropionyl-CoA <=> Propenoyl-CoA + H2O (R03045, EC 4.2.1.17). Catalysed by enoyl-CoA hydratase: D8682_03080; 3-hydroxyacyl-CoA dehydrogenase / enoyl-CoA hydratase / 3-hydroxybutyryl-CoA epimerase: fadJ (D8682_22330); 3-hydroxyacyl-CoA dehydrogenase / enoyl-CoA hydratase / 3-hydroxybutyryl-CoA epimerase / enoyl-CoA isomerase: fadB (D8682_14435).
- 3-Oxopropanoate => Acetyl-CoA. 3-Oxopropanoate + CoA + NAD+ <=> Acetyl-CoA + CO2 + NADH + H+ (R00705, EC 1.2.1.18, 1.2.1.27). Catalysed by malonate-semialdehyde dehydrogenase (acetylating) / methylmalonate-semialdehyde dehydrogenase: D8682_09185.
- 3-Oxopropanoate => Acetyl-CoA. 3-Oxopropanoate + CoA + NADP+ <=> Acetyl-CoA + CO2 + NADPH + H+ (R00706, EC 1.2.1.18). Catalysed by malonate-semialdehyde dehydrogenase (acetylating) / methylmalonate-semialdehyde dehydrogenase: D8682_09185.
- Propanoyl-CoA => (S)-Methylmalonyl-CoA. ATP + Propanoyl-CoA + HCO3- <=> ADP + Orthophosphate + (S)-Methylmalonyl-CoA (R01859, EC 6.4.1.3). Catalysed by acetyl-CoA/propionyl-CoA/long-chain acyl-CoA carboxylase, biotin carboxylase, biotin carboxyl carrier protein: D8682_20720.
- (Z)-But-2-ene-1,2,3-tricarboxylate <=> (2S,3R)-3-Hydroxybutane-1,2,3-tricarboxylate. (2S,3R)-3-Hydroxybutane-1,2,3-tricarboxylate <=> (Z)-But-2-ene-1,2,3-tricarboxylate + H2O (R04425, EC 4.2.1.99). Catalysed by aconitate hydratase 2 / 2-methylisocitrate dehydratase: acnB (D8682_11375); aconitate hydratase A / 2-methylisocitrate dehydratase: acnA (D8682_03720).
- (2S,3R)-3-Hydroxybutane-1,2,3-tricarboxylate <=> Succinate. (2S,3R)-3-Hydroxybutane-1,2,3-tricarboxylate <=> Pyruvate + Succinate (R00409, EC 4.1.3.30). Catalysed by isocitrate/methylisocitrate lyase: aceA (D8682_14160).
- Propanoyl-CoA <=> Propionyladenylate. Propionyladenylate + CoA <=> AMP + Propanoyl-CoA (R00926, EC 6.2.1.1). Catalysed by acetyl-CoA synthetase: acs (D8682_13855).
- Propionyladenylate <=> Propanoate. ATP + Propanoate <=> Diphosphate + Propionyladenylate (R01354, EC 6.2.1.1). Catalysed by acetyl-CoA synthetase: acs.
- Propanoyl phosphate <=> Propanoyl-CoA. Propanoyl-CoA + Orthophosphate <=> Propanoyl phosphate + CoA (R00921, EC 2.3.1.8). Catalysed by phosphate acetyltransferase: D8682_22565; putative phosphotransacetylase: pduL (D8682_02395).
- 2-Oxobutanoate <=> Propanoyl-CoA. 2-Oxobutanoate + CoA <=> Propanoyl-CoA + Formate (R06987, EC 2.3.1.54). Catalysed by formate C-acetyltransferase: pflB (D8682_07645), pflB (D8682_19425).
- Enzyme N6-(dihydrolipoyl)lysine => Enzyme N6-(lipoyl)lysine. Enzyme N6-(dihydrolipoyl)lysine + NAD+ <=> Enzyme N6-(lipoyl)lysine + NADH + H+ (R07618, EC 1.8.1.4). Catalysed by dihydrolipoyl dehydrogenase: lpdA (D8682_11390).
- Propanoate <=> Propanoyl phosphate. ATP + Propanoate <=> ADP + Propanoyl phosphate (R01353, EC 2.7.2.1, 2.7.2.15). Catalysed by acetate kinase: D8682_22570; propionate kinase: D8682_02415, D8682_19420.
- Propenoyl-CoA => Propanoyl-CoA. Propanoyl-CoA + NADP+ <=> Propenoyl-CoA + NADPH + H+ (R00919, EC 1.3.1.-). Catalysed by acrylyl-CoA reductase (NADPH): D8682_24305.
- beta-Alanine <=> 3-Oxopropanoate. beta-Alanine + 2-Oxoglutarate <=> 3-Oxopropanoate + L-Glutamate (R00908, EC 2.6.1.19). Catalysed by 4-aminobutyrate aminotransferase: D8682_04265; 4-aminobutyrate aminotransferase / (S)-3-amino-2-methylpropionate transaminase / 5-aminovalerate transaminase: gabT (D8682_24160).
- Acetyl-CoA => Malonyl-CoA. ATP + Acetyl-CoA + HCO3- <=> ADP + Orthophosphate + Malonyl-CoA (R00742, EC 6.4.1.2). Catalysed by acetyl-CoA carboxylase, biotin carboxylase subunit: accC (D8682_17755); acetyl-CoA carboxylase carboxyl transferase subunit alpha: accA (D8682_11045); acetyl-CoA carboxylase carboxyl transferase subunit beta: accD (D8682_22470); acetyl-CoA carboxylase biotin carboxyl carrier protein: D8682_17760; acetyl-CoA/propionyl-CoA/long-chain acyl-CoA carboxylase, biotin carboxylase, biotin carboxyl carrier protein: D8682_20720.
- (S)-Methylmalonate semialdehyde => Propanoyl-CoA. (S)-Methylmalonate semialdehyde + CoA + NAD+ <=> Propanoyl-CoA + CO2 + NADH + H+ (R00935, EC 1.2.1.27). Catalysed by malonate-semialdehyde dehydrogenase (acetylating) / methylmalonate-semialdehyde dehydrogenase: D8682_09185.
- Succinate <=> Succinyl-CoA. ATP + Succinate + CoA <=> ADP + Orthophosphate + Succinyl-CoA (R00405, EC 6.2.1.5). Catalysed by succinyl-CoA synthetase alpha subunit: sucD (D8682_22760); succinyl-CoA synthetase beta subunit: D8682_22755.
- Glycerone phosphate => Methylglyoxal. Glycerone phosphate <=> Methylglyoxal + Orthophosphate (R01016, EC 4.2.3.3). Catalysed by methylglyoxal synthase: mgsA (D8682_07365), D8682_24600.
- Methylglyoxal => Hydroxyacetone. Methylglyoxal + NADPH + H+ <=> Hydroxyacetone + NADP+ (R02528, EC 1.1.1.-). Catalysed by NADP-dependent alcohol dehydrogenase: D8682_11925.
- Hydroxyacetone => Propane-1,2-diol. Propane-1,2-diol + NAD+ <=> Hydroxyacetone + NADH + H+ (R10717, EC 1.1.1.6). Catalysed by glycerol dehydrogenase: D8682_14925.
- (S)-Lactaldehyde <=> Methylglyoxal. (S)-Lactaldehyde + NAD+ <=> Methylglyoxal + NADH + H+ (R10715, EC 1.1.1.6). Catalysed by glycerol dehydrogenase: D8682_14925.
- Propanal => Propane-1-ol. Propane-1-ol + NAD+ <=> Propanal + NADH + H+ (R02377, EC 1.1.1.202). Catalysed by 1,3-propanediol dehydrogenase: D8682_25820; 1-propanol dehydrogenase: D8682_02390.
- Propanal => Propanoyl-CoA. Propanal + NAD+ + CoA <=> Propanoyl-CoA + NADH + H+ (R09097, EC 1.2.1.87). Catalysed by propionaldehyde dehydrogenase: D8682_02430.

This pathway is Propanoate metabolism - Buttiauxella sp. 3AFRM03.
KEGG pathway buf00640
Class: Metabolism > Carbohydrate metabolism
